One subsystem of EMBL GEMs Desulfocapsa sulfexigens DSM 10523, a genome-scale metabolic model of Desulfocapsa sulfexigens DSM 10523: 10 reactions and 15 genes.
The model file names no subsystems; reactions are grouped by the subsystem or pathway that their identifiers have in BiGG, VMH, KEGG or MetaCyc, so a group may be only a fragment of its pathway.

1. Glycerol-3-phosphate dehydrogenase (FAD), EC 1.1.99.5
   FAD + Glycerol 3-phosphate -> Dihydroxyacetone phosphate + FADH2  (cytosol)
   Genes: WP_015403201.1

2. Gamma-hydroxybutyrate dehydrogenase (NADPH), EC 1.1.1.-, 1.1.1.
   H+ + NADPH + Succinic semialdehyde <-> Gamma-hydroxybutyrate + NADP+  (cytosol)
   Genes: WP_015403713.1

3. 3-oxoacid CoA-transferase (Succinyl-CoA: 4-hydroxybutanoate)
   Gamma-hydroxybutyrate + Succinyl-CoA <-> Succinate + 4-Hydroxybutanoyl-CoA  (cytosol)

4. Fumarate reductase / succinate dehydrogenase (irreversible) (periplasmic, membrane potential dissipating)
   Menaquinone 8 [cytosol] + Succinate [cytosol] + 2 H+ [periplasm] -> Fumarate [cytosol] + 2 H+ [cytosol] + Menaquinol 8 [cytosol]
   Genes: WP_015405476.1 and WP_015405477.1 and WP_015405478.1

5. Isobutyryl-CoA mutase, EC 5.4.99.13
   Butanoyl-CoA <-> Isobutyryl-CoA  (cytosol)
   Genes: WP_015403827.1 and WP_015403829.1

6. Inositol 2-dehydrogenase, EC 1.1.1.18
   Myo-Inositol + NAD+ -> H+ + NADH + 2-Inosose  (cytosol)
   Genes: WP_015404046.1 or WP_015404631.1

7. 2-ketoglutarate ferredoxin oxidoreductase
   2-Oxoglutarate + CoA + Ferredoxin (oxidized form 4:2) -> CO2 + H+ + Succinyl-CoA + Ferredoxin (reduced form 4:2)  (cytosol)
   Genes: WP_015405111.1 and WP_015405112.1 and WP_015405113.1 and WP_041917035.1

8. Pyruvate synthase
   CoA + Pyruvate + Ferredoxin (oxidized form 4:2) -> Acetyl-CoA + CO2 + H+ + Ferredoxin (reduced form 4:2)  (cytosol)
   Genes: WP_015405271.1

9. Pyruvate,phosphate dikinase., EC 2.7.9.1
   ATP + Phosphate + Pyruvate -> AMP + H+ + Phosphoenolpyruvate + Diphosphate  (cytosol)
   Genes: WP_015403937.1

10. Vinylacetyl-CoA Delta-isomerase, EC 5.3.3.3
   Vinylacetyl-CoA <-> Crotonoyl-CoA  (cytosol)

Genes: WP_015405476.1, WP_015405477.1, WP_015405478.1, WP_015403201.1, WP_015403713.1, WP_015403827.1, WP_015403829.1, WP_015404046.1, WP_015404631.1, WP_015405111.1, WP_015405112.1, WP_015405113.1, WP_041917035.1, WP_015405271.1, WP_015403937.1

Subsystem: Central Metabolism